Gordonia hongkongensis GlSt389

Carbohydrate-active enzymes of this genome, by CAZy family (locus or protein name [GenBank protein]).
Taxonomy ID: 1701090
Lineage: cellular organisms; Bacteria; Bacillati; Actinomycetota; Actinomycetes; Mycobacteriales; Gordoniaceae; Gordonia
Glycoside Hydrolases (GH) in 38 proteins; GlycosylTransferases (GT) in 59 proteins; Carbohydrate Esterases (CE) in 7 proteins; Carbohydrate-Binding Modules (CBM) in 3 proteins

GH1
  WDY80_06370 [WXL05851.1]
GH3
  WDY80_02925 [WXL04196.1]
  WDY80_21265 [WXL03280.1]
GH13
  WDY80_13835 (TreY) [WXL01926.1]
  WDY80_08750 [WXL05251.1]
  WDY80_09155 [WXL05324.1]
GH15
  WDY80_14920 [WXL02124.1]
  WDY80_19270 [WXL02924.1]
GH16
  WDY80_20230 [WXL03100.1]
  WDY80_00330 [WXL03724.1]
  WDY80_01915 [WXL04013.1]
GH23
  WDY80_24985 [WXL06346.1]
GH23+GH23
  WDY80_24190 [WXL06278.1]
GH26
  WDY80_09075 [WXL05309.1]
GH39
  WDY80_17275 [WXL02551.1]
GH57
  WDY80_15355 [WXL02205.1]
GH63
  WDY80_23085 [WXL06057.1]
GH65
  WDY80_06535 [WXL04851.1]
GH76
  WDY80_04755 [WXL04527.1]
GH77
  WDY80_16740 (MalQ) [WXL05985.1]
GH178
  WDY80_18085 [WXL02706.1]
GH183
  WDY80_09635 [WXL05409.1]
  WDY80_21175 [WXL03263.1]
  WDY80_22115 [WXL03436.1]
GH184
  WDY80_16240 [WXL02364.1]
GHnc
  WDY80_15805 [WXL02288.1]
  WDY80_03500 [WXL04300.1]
  WDY80_04075 [WXL04405.1]
  WDY80_06890 [WXL04909.1]
  WDY80_20885 [WXL03209.1]
  WDY80_05430 [WXL04648.1]
  WDY80_08300 [WXL05170.1]
  WDY80_06555 (fragment) [WXL05853.1]
GHnc+GH23
  WDY80_23525 [WXL06170.1]
GT1
  WDY80_08460 [WXL05200.1]
  WDY80_08445 [WXL05197.1]
  WDY80_22775 [WXL03550.1]
  WDY80_08440 [WXL05196.1]
  WDY80_10100 [WXL05899.1]
  WDY80_12165 [WXL01630.1]
GT2
  WDY80_03410 [WXL04283.1]
  WDY80_09065 [WXL05307.1]
  WDY80_00335 [WXL03725.1]
  WDY80_11505 [WXL05739.1]
  WDY80_01020 [WXL06073.1]
  WDY80_02500 [WXL04116.1]
  WDY80_01030 [WXL03854.1]
  WDY80_00300 [WXL06064.1]
  WDY80_17655 (MftF) [WXL02624.1]
  WDY80_08435 [WXL05195.1]
  WDY80_01275 [WXL03898.1]
  WDY80_04065 [WXL04403.1]
  WDY80_21695 [WXL03356.1]
  WDY80_02495 [WXL04115.1]
  WDY80_08260 [WXL05163.1]
  WDY80_17495 [WXL02593.1]
  WDY80_13415 [WXL01851.1]
GT4
  WDY80_15360 [WXL02206.1]
  WDY80_04100 (MshA) [WXL04410.1]
  WDY80_18095 [WXL05999.1]
  WDY80_15565 (GlgA) [WXL02246.1]
  WDY80_17260 (fragment) [WXL05992.1]
  WDY80_08835 [WXL05267.1]
  WDY80_00305 [WXL03719.1]
  WDY80_10565 [WXL05569.1]
  WDY80_19950 [WXL03048.1]
  WDY80_17270 [WXL02550.1]
  WDY80_21325 [WXL03289.1]
  WDY80_17285 [WXL02553.1]
  WDY80_04570 [WXL04496.1]
  WDY80_14175 [WXL01982.1]
  WDY80_11625 [WXL05760.1]
GT20
  WDY80_03285 [WXL04262.1]
GT28
  WDY80_14025 (MurG) [WXL05956.1]
GT39
  WDY80_06500 [WXL04844.1]
GT51
  WDY80_22670 [WXL03529.1]
  WDY80_02050 [WXL05799.1]
GT53
  WDY80_01090 [WXL03865.1]
  WDY80_01110 [WXL03869.1]
  WDY80_01115 [WXL03870.1]
  WDY80_01130 [WXL03872.1]
  WDY80_01095 [WXL03866.1]
GT81
  WDY80_15585 [WXL02249.1]
GT85
  WDY80_01170 [WXL06077.1]
GT87
  WDY80_11585 [WXL05752.1]
  WDY80_01785 [WXL03990.1]
  WDY80_14135 (fragment) [WXL05959.1]
  WDY80_10535 [WXL05563.1]
GT89
  WDY80_01045 (ZomB) [WXL03856.1]
GT119
  WDY80_14030 (FtsW) [WXL01957.1]
  WDY80_00175 [WXL03697.1]
GTnc
  WDY80_19960 [WXL03050.1]
  WDY80_13420 [WXL01852.1]
CE1
  WDY80_01055 [WXL03858.1]
  WDY80_07045 [WXL04938.1]
CE5
  WDY80_23455 [WXL06156.1]
  WDY80_20750 [WXL03186.1]
CE14
  WDY80_07270 (McA) [WXL04977.1]
  WDY80_15670 (MshB) [WXL02263.1]
CEnc
  WDY80_17770 [WXL02647.1]
CBM48+GH13
  WDY80_08745 (GlgB) [WXL05250.1]
  WDY80_13885 (TreZ) [WXL01935.1]
  WDY80_13830 (GlgX) [WXL05950.1]